Glycerol degradation via glycerol kinase pathway in Nonomuraea phyllanthi

Class: Polyol metabolism. Proteins placed by automatic annotation (unreviewed entries).

Sub-pathway: sn-glycerol 3-phosphate from glycerol
Step 1 of 1: glycerol kinase (EC 2.7.1.30). Genes: glpK (FH608_025760, A0A5C4W616), glpK (FH608_001260, A0A5C4WUD3)
  glycerol + ATP = sn-glycerol 3-phosphate + ADP + H(+) [RHEA:21644]
